One subsystem of Gut microbiome atlas model msp_0355, a genome-scale metabolic model of unclassified Bacteroides (metagenomic species pangenome msp_0355): 8 reactions.
The model file names no subsystems; reactions are grouped by the subsystem or pathway that their identifiers have in BiGG, VMH, KEGG or MetaCyc, so a group may be only a fragment of its pathway.

1. ATP:D-glucose 6-phosphotransferase, EC 2.7.1.1, 2.7.1.2
   ATP + D-Glucose → ADP + D-glucose-6-phosphate  (cytosol)

2. 1D-myo-inositol-3-phosphate lyase (isomerizing), EC 5.5.1.4
   D-glucose-6-phosphate ⇌ Inositol 3-phosphate  (cytosol)

3. 1D-myo-Inositol 3-phosphate phosphahydrolase, EC 3.1.3.25
   H2O + Inositol 3-phosphate → Phosphate + H+ + L-Inositol  (cytosol)

4. myo-Inositol:NAD+ 2-oxidoreductase, EC 1.1.1.18
   NADH + H+ + 2-Inosose → NAD + L-Inositol  (cytosol)

5. dTTP:alpha-D-glucose-1-phosphate thymidylyltransferase, EC 2.7.7.24, 2.7.7.33
   Glucose-1-phosphate + TTP ⇌ PPi + dTDPglucose  (cytosol)

6. dTDPglucose 4,6-hydro-lyase, EC 4.2.1.46
   dTDPglucose → H2O + dTDP-4-oxo-6-deoxy-D-glucose  (cytosol)

7. dTDP-4-dehydro-6-deoxy-D-glucose 3,5-epimerase, EC 5.1.3.13
   dTDP-4-oxo-6-deoxy-D-glucose ⇌ dTDP-4-oxo-L-rhamnose  (cytosol)

8. dTDP-6-deoxy-L-mannose:NADP+ 4-oxidoreductase, EC 1.1.1.133
   NADPH + H+ + dTDP-4-oxo-L-rhamnose → NADP + dTDP-rhamnose  (cytosol)

Subsystem: Streptomycin biosynthesis